A KEGG organism pathway
Organism: Mycobacterium marseillense (Prokaryotes > Bacteria > Actinomycetota > Mycobacterium)
Derived from the reference map by orthology, which does not show that the pathway is active here.

[Reactions]
5'-Deoxy-5-fluorocytidine => Doxifluridine (JP19/INN). 5'-Deoxy-5-fluorocytidine + H2O <=> 5'-Deoxy-5-fluorouridine + Ammonia (R08221, EC 3.5.4.5). Catalysed by cytidine deaminase: CKJ54_19885.
Doxifluridine (JP19/INN) => Fluorouracil (JP19/USP/INN). 5'-Deoxy-5-fluorouridine + Orthophosphate <=> 5-FU + 5-Deoxyribose-1-phosphate (R08222, EC 2.4.2.4). Catalysed by thymidine phosphorylase: CKJ54_19880.
5-Fluorodeoxyuridine diphosphate => 5-Fluorodeoxyuridine triphosphate. ATP + 5-Fluorodeoxyuridine diphosphate <=> ADP + 5-Fluorodeoxyuridine triphosphate (R11895, EC 2.7.4.6). Catalysed by nucleoside-diphosphate kinase: CKJ54_07675.
5-Fluorodeoxyuridine triphosphate => 5-Fluorodeoxyuridine monophosphate. 5-Fluorodeoxyuridine triphosphate + H2O <=> 5-Fluorodeoxyuridine monophosphate + Diphosphate (R11896, EC 3.6.1.23). Catalysed by dUTP diphosphatase: CKJ54_15985.
5-Fluorouridine diphosphate => 5-Fluorouridine triphosphate. ATP + 5-Fluorouridine diphosphate <=> ADP + 5-Fluorouridine triphosphate (R11894, EC 2.7.4.6). Catalysed by nucleoside-diphosphate kinase: CKJ54_07675.
Fluorouracil (JP19/USP/INN) <=> Floxuridine (USP/INN). 5-FU + 2-Deoxy-D-ribose 1-phosphate <=> 5-Fluorodeoxyuridine + Orthophosphate (R08230, EC 2.4.2.4). Catalysed by thymidine phosphorylase: CKJ54_19880.
6-Methylmercaptopurine => 6-Methylthiopurine 5'-monophosphate ribonucleotide. 6-Methylmercaptopurine + 5-Phospho-alpha-D-ribose 1-diphosphate <=> 6-Methylthiopurine 5'-monophosphate ribonucleotide + Diphosphate (R08238, EC 2.4.2.8). Catalysed by hypoxanthine phosphoribosyltransferase: hpt (CKJ54_02150).
Mercaptopurine (INN) => 6-Thioinosine-5'-monophosphate. 6-Mercaptopurine + 5-Phospho-alpha-D-ribose 1-diphosphate <=> 6-Thioinosine-5'-monophosphate + Diphosphate (R08237, EC 2.4.2.8). Catalysed by hypoxanthine phosphoribosyltransferase: hpt.
6-Thioinosine-5'-monophosphate => 6-Thioxanthine 5'-monophosphate. 6-Thioinosine-5'-monophosphate + NAD+ + H2O <=> 6-Thioxanthine 5'-monophosphate + NADH + H+ (R08240, EC 1.1.1.205). Catalysed by IMP dehydrogenase: CKJ54_20215, CKJ54_20220.
6-Thioxanthine 5'-monophosphate => 6-Thioguanosine monophosphate. 6-Thioxanthine 5'-monophosphate + ATP + L-Glutamine + H2O <=> 6-Thioguanosine monophosphate + AMP + Diphosphate + L-Glutamate (R08244, EC 6.3.5.2). Catalysed by GMP synthase (glutamine-hydrolysing): CKJ54_20155.
6-Mercaptopurine ribonucleoside triphosphate => 6-Thioinosine-5'-monophosphate. 6-Mercaptopurine ribonucleoside triphosphate + H2O <=> 6-Thioinosine-5'-monophosphate + Diphosphate (R08243, EC 3.6.1.66). Catalysed by XTP/dITP diphosphohydrolase: rdgB (CKJ54_06860).
Tioguanine (INN) => 6-Thioguanosine monophosphate. Thioguanine + 5-Phospho-alpha-D-ribose 1-diphosphate <=> 6-Thioguanosine monophosphate + Diphosphate (R08245, EC 2.4.2.8). Catalysed by hypoxanthine phosphoribosyltransferase: hpt.
Isoniazid (JP19/USP/INN) => N-Acetylisoniazid. Acetyl-CoA + Isoniazid <=> CoA + N-Acetylisoniazid (R08248, EC 2.3.1.5). Catalysed by arylamine N-acetyltransferase: CKJ54_02455.
Acetylhydrazine => N,N'-Diacetylhydrazine. Acetyl-CoA + Acetylhydrazine <=> CoA + N,N'-Diacetylhydrazine (R08250, EC 2.3.1.5). Catalysed by arylamine N-acetyltransferase: CKJ54_02455.
Hydrazine => Acetylhydrazine. Acetyl-CoA + Hydrazine <=> CoA + Acetylhydrazine (R11902, EC 2.3.1.5). Catalysed by arylamine N-acetyltransferase: CKJ54_02455.
Isoniazid (JP19/USP/INN) => Isonicotinoyl radical. Isoniazid + Hydrogen peroxide <=> Isonicotinoyl radical + Diimine + 2 H2O (R11906, EC 1.11.1.21). Catalysed by catalase-peroxidase: katG (CKJ54_11625).

Name of this pathway: Drug metabolism - other enzymes - Mycobacterium marseillense
KEGG pathway mmal00983
Class: Metabolism > Xenobiotics biodegradation and metabolism
